Organism: Asparagus officinalis
Source: MapMan bin assignment (PLAZA 5.0)

Genes assigned to this bin (3):
- evm.TU.AsparagusV1_01.445.V1.1
- evm.TU.AsparagusV1_07.2934.V1.1
- evm.TU.AsparagusV1_08.1284.V1.1

MapMan bin: RNA biosynthesis > RNA polymerase II-dependent transcription > transcription co-activation > TFIId complex > component TAF4
Identifier: 15.3.4.2.4
Parent bin: RNA biosynthesis > RNA polymerase II-dependent transcription > transcription co-activation > TFIId complex
